Path2Models BMID000000140944: Phenylalanine, tyrosine and tryptophan biosynthesis
Organism: Giardia intestinalis (strain ATCC 50803 / WB clone C6)
7 reactions and 1 gene.
The model assigns no subsystems; reactions are grouped by the KEGG pathway of their KEGG reaction, so a group may be only a fragment of its pathway. Arrows are two-way because the pipeline did not curate directions.

reaction | equation | compartment | EC | gene rule | PMID
L-Phenylalanine:2-oxoglutarate aminotransferase | 2-oxoglutarate + L-phenylalanine ⇌ keto-phenylpyruvate + L-glutamate | intracellular | 2.6.1.1, 2.6.1.24, 2.6.1.42, 2.6.1.5, 2.6.1.57, 2.6.1.58, 2.6.1.60, 2.6.1.7, 2.6.1.9 | GL50803_91056 | -
L-tyrosine:2-oxoglutarate aminotransferase | 2-oxoglutarate + L-tyrosine zwitterion ⇌ 3-(4-hydroxyphenyl)pyruvate + L-glutamate | intracellular | 2.6.1.1, 2.6.1.5, 2.6.1.57, 2.6.1.9 | GL50803_91056 | -
L-Tyrosine:oxygen oxidoreductase (deaminating) | H(+) + H2O + dioxygen + L-tyrosine zwitterion ⇌ H(+) + NH4(+) + 3-(4-hydroxyphenyl)pyruvate + hydrogen peroxide | intracellular | 1.4.3.2 | GL50803_91056 | -
L-tyrosine:pyruvate aminotransferase | pyruvate + L-tyrosine zwitterion ⇌ 3-(4-hydroxyphenyl)pyruvate + L-alanine zwitterion | intracellular | 2.6.1.58 | GL50803_91056 | -
L-phenylalanine:pyruvate aminotransferase | pyruvate + L-phenylalanine ⇌ keto-phenylpyruvate + L-alanine zwitterion | intracellular | 2.6.1.58 | GL50803_91056 | -
L-phenylalanine:NAD+ oxidoreductase (deaminating) | H2O + NAD(+) + L-phenylalanine ⇌ H(+) + NADH(2-) + NH4(+) + keto-phenylpyruvate | intracellular | 1.4.1.20, 1.4.1.9 | GL50803_91056 | -
L-Phenylalanine:oxygen oxidoreductase (deaminating) | H2O + dioxygen + L-phenylalanine ⇌ NH4(+) + keto-phenylpyruvate + hydrogen peroxide | intracellular | 1.4.3.2 | GL50803_91056 | -